D-Amino acid metabolism - Bifidobacterium eulemuris
KEGG pathway beu00470
Organism: Bifidobacterium eulemuris (Prokaryotes > Bacteria > Actinomycetota > Bifidobacterium)
The steps and any description are KEGG's general ones. This genome's genes are matched to them by orthology.
Class: Metabolism > Metabolism of other amino acids

Reactions:
  L-Alanine <=> D-Alanine (R00401, EC 5.1.1.1). Catalysed by alanine racemase: alr (BE0216_04495).
  D-Alanine => D-Alanyl-D-alanine. ATP + 2 D-Alanine <=> ADP + Orthophosphate + D-Alanyl-D-alanine (R01150, EC 6.3.2.4). Catalysed by D-alanine-D-alanine ligase: BE0216_05855.
  D-Glutamate => UDP-N-acetylmuramoyl-L-alanyl-D-glutamate. ATP + UDP-N-acetylmuramoyl-L-alanine + D-Glutamate <=> ADP + Orthophosphate + UDP-N-acetylmuramoyl-L-alanyl-D-glutamate (R02783, EC 6.3.2.9). Catalysed by UDP-N-acetylmuramoylalanine--D-glutamate ligase: murD (BE0216_11290).
  L-Glutamate <=> D-Glutamate (R00260, EC 5.1.1.3). Catalysed by glutamate racemase: BE0216_10930.
  LL-2,6-Diaminoheptanedioate <=> meso-2,6-Diaminoheptanedioate (R02735, EC 5.1.1.7). Catalysed by diaminopimelate epimerase: dapF (BE0216_10935).
  meso-2,6-Diaminoheptanedioate => L-Lysine. meso-2,6-Diaminoheptanedioate <=> L-Lysine + CO2 (R00451, EC 4.1.1.20). Catalysed by diaminopimelate decarboxylase: BE0216_08785.
